Transferases: transferring one-carbon groups (EC 2.1) in the metabolic network seed_Seed158879_1 of Staphylococcus aureus (strain N315)

- Carbamoyl-phosphate:L-ornithine carbamoyltransferase (rxn01019): carbamoyl phosphate + L-ornithine => H(+) + L-citrulline + phosphate [cytoplasm]. Genes: peg.2514 or peg.1047. EC 2.1.3.3
- Methyltransferase (rxn11944): S-adenosyl-L-homocysteine + H(+) + 5-methyltetrahydropteroyltri-L-glutamate <=> tetrahydropteroyltri-L-glutamate + S-adenosyl-L-methionine [cytoplasm]. Genes: peg.351. EC 2.1.1.-
- S-aminomethyldihydrolipoylprotein:(6S)-tetrahydrofolate aminomethyltransferase (ammonia-forming) (rxn06600): (6S)-5,6,7,8-tetrahydrofolate + S Aminomethyldihydrolipoylprotein => (6R)-5,10-methylene-5,6,7,8-tetrahydrofolate + NH4(+) + Dihydrolipolprotein [cytoplasm]. Genes: (peg.1412 and peg.320) or (peg.1412 and peg.780). EC 2.1.2.10
- 5-Methyltetrahydrofolate:L-homocysteine S-methyltransferase (rxn00693): (6S)-5,6,7,8-tetrahydrofolate + L-methionine <=> (6S)-5-methyl-5,6,7,8-tetrahydrofolate + L-homocysteine [cytoplasm]. EC 2.1.1.13
- 5-Methyltetrahydropteroyltri-L-glutamate:L-homocysteine S-methyltransferase (rxn03052): tetrahydropteroyltri-L-glutamate + L-methionine <=> L-homocysteine + 5-methyltetrahydropteroyltri-L-glutamate [cytoplasm]. Genes: peg.351. EC 2.1.1.14
- R06859 (rxn04674): S-adenosyl-L-methionine + demethylphylloquinone => S-adenosyl-L-homocysteine + phylloquinone + H(+) [cytoplasm]. Genes: peg.264 or peg.1347. EC 2.1.1.163
- 10-Formyltetrahydrofolate:5'-phosphoribosylglycinamide formyltransferase (rxn03004): N(2)-formyl-N(1)-(5-phospho-beta-D-ribosyl)glycinamide + (6S)-5,6,7,8-tetrahydrofolate + H(+) <=> N(1)-(5-phospho-beta-D-ribosyl)glycinamide + (6R)-10-formyltetrahydrofolate [cytoplasm]. Genes: peg.952. EC 2.1.2.2
- 5,10-Methylenetetrahydrofolate:glycine hydroxymethyltransferase (rxn00692): (6S)-5,6,7,8-tetrahydrofolate + L-serine <=> (6R)-5,10-methylene-5,6,7,8-tetrahydrofolate + glycine + H2O [cytoplasm]. Genes: peg.1982. EC 2.1.2.1
- 5,10-Methylenetetrahydrofolate:3-methyl-2-oxobutanoate hydroxymethyltransferase (rxn00912): (6S)-5,6,7,8-tetrahydrofolate + 2-dehydropantoate <=> (6R)-5,10-methylene-5,6,7,8-tetrahydrofolate + 3-methyl-2-oxobutanoate + H2O [cytoplasm]. Genes: peg.2479. EC 2.1.2.11
- 5,10-Methylenetetrahydrofolate:dUMP C-methyltransferase (rxn01520): (6R)-5,10-methylene-5,6,7,8-tetrahydrofolate + dUMP => dTMP + 7,8-dihydrofolate [cytoplasm]. Genes: peg.1303. EC 2.1.1.45
- 10-Formyltetrahydrofolate:5'-phosphoribosyl-5-amino-4-imidazolecarboxamide formyltransferase (rxn03137): 5-amino-1-(5-phospho-beta-D-ribosyl)imidazole-4-carboxamide + (6R)-10-formyltetrahydrofolate <=> (6S)-5,6,7,8-tetrahydrofolate + 5-formamido-1-(5-phospho-D-ribosyl)imidazole-4-carboxamide [cytoplasm]. Genes: peg.953. EC 2.1.2.3
- S-adenosyl-L-methionine:uroporphyrin-III C-methyltransferase (rxn02287): 2 S-adenosyl-L-homocysteine + Precorrin 2 + 2 H(+) <=> 2 S-adenosyl-L-methionine + uroporphyrinogen III [cytoplasm]. Genes: peg.2271. EC 2.1.1.107
- UDP-L-rhamnose:flavonol-3-O-D-glucoside L-rhamnosyltransferase (rxn03397): S-adenosyl-L-methionine + 6-methoxy-2-all-trans-octaprenyl-1,4-benzoquinone => S-adenosyl-L-homocysteine + 2-methoxy-5-methyl-6-all-trans-octaprenyl-1,4-benzoquinone + H(+) [cytoplasm]. Genes: peg.264 or peg.1347. EC 2.1.1.163, 2.1.1.201
- carbamoyl-phosphate:L-aspartate carbamoyltransferase (rxn01018): L-aspartate + carbamoyl phosphate => N-carbamoyl-L-aspartate + H(+) + phosphate [cytoplasm]. Genes: peg.1078. EC 2.1.3.2
